Cholesterol biosynthesis in Poecilia reticulata

Class: Steroid biosynthesis. Proteins placed by automatic annotation (unreviewed entries).

Member: diphosphomevalonate decarboxylase (EC 4.1.1.33). Genes: ENSPREG00000002436.1 (A0A3P9N1E5)
  (R)-5-diphosphomevalonate + ATP = isopentenyl diphosphate + ADP + CO2 + phosphate [RHEA:23732]
Member: 7-dehydrocholesterol reductase (EC 1.3.1.21). Genes: ENSPREG00000003156.1 (A0A3P9N4L1)
  cholesterol + NADP(+) = 7-dehydrocholesterol + NADPH + H(+) [RHEA:23984]
  7-dehydrodesmosterol + NADPH + H(+) = desmosterol + NADP(+) [RHEA:46740]
Member: Delta(14)-sterol reductase (EC 1.3.1.70). Genes: ENSPREG00000005429.1 (A0A3P9NEI4)
  4,4-dimethyl-8,14-cholestadien-3beta-ol + NADPH + H(+) = 4,4-dimethyl-5alpha-cholest-8-en-3beta-ol + NADP(+) [RHEA:46812]
  5alpha-cholest-8,14-dien-3beta-ol + NADPH + H(+) = 5alpha-cholest-8-en-3beta-ol + NADP(+) [RHEA:46456]
  4,4-dimethyl-5alpha-cholesta-8,24-dien-3beta-ol + NADP(+) = 4,4-dimethyl-5alpha-cholesta-8,14,24-trien-3beta-ol + NADPH + H(+) [RHEA:18561]
